# Cellular respiration > glycolysis > cytosolic glycolysis > fructose-bisphosphate aldolase (FBA)

Organism: Phyllostachys edulis
Source: MapMan bin assignment (PLAZA 5.0)

Genes assigned to this bin (4):
- PH02Gene13607
- PH02Gene13951
- PH02Gene16146
- PH02Gene09444

Identifier: 2.1.1.2
Parent bin: Cellular respiration > glycolysis > cytosolic glycolysis
